Phosphatidylinositol signaling pathway in Cotesia congregata

Class: Signal transduction. Proteins placed by automatic annotation (unreviewed entries).

Other members. Genes: HICCMSTLAB_LOCUS3575 (A0A8J2H839)
